Butanoate metabolism in Lachnospiraceae nov ERR171274
Subsystem of AGORA2 Lachnospiraceae nov ERR171274, a genome-scale metabolic model of Lachnospiraceae nov ERR171274, version 2.01. It holds 10 reactions and 13 genes.
Reactions are grouped by the subsystem they have in other AGORA2 strains.

reaction | equation | compartment | EC | gene rule | PMID
4-Hydroxybutanoate:NAD+ oxidoreductase | 4-Hydroxybutanoate + NAD+ <=> H+ + NADH + Succinic semialdehyde | cytoplasm | 1.1.1.61 | ERR171274.contigs.RAST.CDS.3122 | -
Hydroxymethylglutaryl-CoA lyase | Hydroxymethylglutaryl-CoA => Acetoacetate + Acetyl-CoA | cytoplasm | 4.1.3.4 | ERR171274.contigs.RAST.CDS.3576 | -
Acetyl-CoA:acetoacetyl-CoA transferase, reversible | Acetoacetyl-CoA + Acetate <=> Acetoacetate + Acetyl-CoA | cytoplasm | 2.8.3.8 | unknown gene and ERR171274.contigs.RAST.CDS.1402 | -
acetyl-CoA: 4-hydroxybutanoate CoA transferase | 4-Hydroxybutanoate + Acetyl-CoA <=> 4-Hydroxybutyryl-CoA + Acetate | cytoplasm | 2.8.3.- | ERR171274.contigs.RAST.CDS.3127 | -
3-hydroxybutyryl-CoA dehydratase | 4-Hydroxybutyryl-CoA <=> 3-Butenoyl-CoA + H2O | cytoplasm | 4.2.1.55 | ERR171274.contigs.RAST.CDS.3128 | -
Vinylacetyl-CoA delta3-delta2-isomerase | 3-Butenoyl-CoA <=> crotonoyl-CoA(4-) | cytoplasm | 5.3.3.3 | ERR171274.contigs.RAST.CDS.3128 | -
acyl-CoA dehydrogenase (butanoyl-CoA) | crotonoyl-CoA(4-) + H+ + NADH <=> Butanoyl-CoA + NAD+ | cytoplasm | 1.3.8.1 | ERR171274.contigs.RAST.CDS.4470 or ERR171274.contigs.RAST.CDS.1325 or ERR171274.contigs.RAST.CDS.2992 or ERR171274.contigs.RAST.CDS.1400 or ERR171274.contigs.RAST.CDS.1414 | -
Acetyl-CoA:butyrate-CoA transferase, reversible | Acetate + Butanoyl-CoA <=> Acetyl-CoA + Butyrate | cytoplasm | 2.8.3.8 | unknown gene and ERR171274.contigs.RAST.CDS.1402 | -
malate decarboxylating oxidoreductase (decarboxylating) | D-Malate + NAD+ => CO2 + NADH + Pyruvate | cytoplasm | 1.1.1.83 | ERR171274.contigs.RAST.CDS.1790 and ERR171274.contigs.RAST.CDS.1790 | -
acetoacetyl-CoA reductase reversible | Acetoacetyl-CoA + H+ + NADPH => (S)-3-hydroxybutanoyl-CoA(4-) + NADP+ | cytoplasm | - | ERR171274.contigs.RAST.CDS.1413 or ERR171274.contigs.RAST.CDS.1339 | -

Genes: ERR171274.contigs.RAST.CDS.3128, ERR171274.contigs.RAST.CDS.3122, ERR171274.contigs.RAST.CDS.1402, ERR171274.contigs.RAST.CDS.3127, ERR171274.contigs.RAST.CDS.4470, ERR171274.contigs.RAST.CDS.1325, ERR171274.contigs.RAST.CDS.2992, ERR171274.contigs.RAST.CDS.1400, ERR171274.contigs.RAST.CDS.1414, ERR171274.contigs.RAST.CDS.3576, ERR171274.contigs.RAST.CDS.1790, ERR171274.contigs.RAST.CDS.1413, ERR171274.contigs.RAST.CDS.1339